Organism: Levilactobacillus parabrevis ATCC 53295. Proteins placed by automatic annotation (unreviewed entries).

Sub-pathway: LL-2,6-diaminopimelate from (S)-tetrahydrodipicolinate (succinylase route)
Step 3 of 3: succinyl-diaminopimelate desuccinylase (EC 3.5.1.18). Genes: FD07_GL001893 (A0A0R1GIU1), FD07_GL000753 (A0A0R1H7T3)
  N-succinyl-(2S,6S)-2,6-diaminopimelate + H2O = (2S,6S)-2,6-diaminopimelate + succinate [RHEA:22608]

Pathway: L-lysine biosynthesis via DAP pathway (amino-acid biosynthesis) in Levilactobacillus parabrevis ATCC 53295.
